MapMan bin: Protein modification > phosphorylation > TKL protein kinase superfamily > protein kinase (LRR-III)
Species: Setaria italica
Database: MapMan bin assignment (PLAZA 5.0)
Identifier: 18.4.1.3
Parent bin: Protein modification > phosphorylation > TKL protein kinase superfamily

Genes assigned to this bin (35):
- Seita.1G069000
- Seita.1G207200
- Seita.1G258300
- Seita.1G378000
- Seita.2G030300
- Seita.2G076800
- Seita.2G141900
- Seita.2G199400
- Seita.2G398100
- Seita.2G434300
- Seita.3G090400
- Seita.3G125300
- Seita.3G202900
- Seita.4G039100
- Seita.4G126700
- Seita.4G126800
- Seita.4G187200
- Seita.4G205200
- Seita.5G016200
- Seita.5G091400
- Seita.5G181100
- Seita.5G220500
- Seita.5G360800
- Seita.6G204500
- Seita.6G210900
- Seita.6G253800
- Seita.7G126400
- Seita.7G187500
- Seita.7G263900
- Seita.7G330300
- Seita.8G018200
- Seita.8G199200
- Seita.9G414700
- Seita.9G422400
- Seita.9G437100
